One subsystem of ecHepG2 (ecModels, ecHepG2), a genome-scale metabolic model of Homo sapiens: 83 reactions and 12 genes.

- (13Z)-docosenoyl-CoA + FAD -> pmet_HMR_3218 in the mitochondria. (arm), encoded by ACADVL or ACADM or ACAD9.
- 6.825e-06 prot_P49748 [extracellular] + pmet_HMR_3218 [mitochondria] -> FADH2 [mitochondria] + trans,cis-2,13-docosadienoyl-CoA [mitochondria]. (No1), encoded by ACADVL.
- H2O + trans,cis-2,13-docosadienoyl-CoA -> pmet_HMR_3219 in the mitochondria. (arm), encoded by HADHA or ECHS1.
- 2.3837e-06 prot_P40939 [extracellular] + pmet_HMR_3219 [mitochondria] -> 3(S)-hydroxy-13-cis-docosenoyl-CoA [mitochondria]. (No1), encoded by HADHA.
- 3(S)-hydroxy-13-cis-docosenoyl-CoA + NAD+ -> pmet_HMR_3220 in the mitochondria. (arm), encoded by HSD17B10 or HADHA or HADH.
- 1.5288e-07 prot_Q99714 [extracellular] + pmet_HMR_3220 [mitochondria] -> 3-oxo-13cis-docosenoyl-CoA [mitochondria] + H+ [mitochondria] + NADH [mitochondria]. (No1), encoded by HSD17B10.
- 3-oxo-13cis-docosenoyl-CoA + CoA -> pmet_HMR_3221 in the mitochondria. (arm), encoded by HADHA or HADHB or ACAA2.
- 2.3837e-06 prot_P40939 [extracellular] + pmet_HMR_3221 [mitochondria] -> (11Z)-eicosenoyl-CoA [mitochondria] + acetyl-CoA [mitochondria]. (No1), encoded by HADHA.
- (11Z)-eicosenoyl-CoA + FAD -> pmet_HMR_3222 in the mitochondria. (arm), encoded by ACADVL or ACADM or ACAD9.
- 6.825e-06 prot_P49748 [extracellular] + pmet_HMR_3222 [mitochondria] -> FADH2 [mitochondria] + trans,cis-2,11-eicosadienoyl-CoA [mitochondria]. (No1), encoded by ACADVL.
- H2O + trans,cis-2,11-eicosadienoyl-CoA -> pmet_HMR_3223 in the mitochondria. (arm), encoded by HADHA or ECHS1.
- 2.3837e-06 prot_P40939 [extracellular] + pmet_HMR_3223 [mitochondria] -> 3(S)-hydroxy-11-cis-eicosenoyl-CoA [mitochondria]. (No1), encoded by HADHA.
- 3(S)-hydroxy-11-cis-eicosenoyl-CoA + NAD+ -> pmet_HMR_3224 in the mitochondria. (arm), encoded by HSD17B10 or HADHA or HADH.
- 1.5288e-07 prot_Q99714 [extracellular] + pmet_HMR_3224 [mitochondria] -> 3-oxo-11-cis-eicosenoyl-CoA [mitochondria] + H+ [mitochondria] + NADH [mitochondria]. (No1), encoded by HSD17B10.
- 3-oxo-11-cis-eicosenoyl-CoA + CoA -> pmet_HMR_3225 in the mitochondria. (arm), encoded by HADHA or HADHB or ACAA2.
- 2.3837e-06 prot_P40939 [extracellular] + pmet_HMR_3225 [mitochondria] -> acetyl-CoA [mitochondria] + oleoyl-CoA [mitochondria]. (No1), encoded by HADHA.
- FAD + oleoyl-CoA -> pmet_HMR_3226 in the mitochondria. (arm), encoded by ACADVL or ACADM or ACAD9.
- 6.825e-06 prot_P49748 [extracellular] + pmet_HMR_3226 [mitochondria] -> FADH2 [mitochondria] + trans,cis-octadeca-2,9-dienoyl-CoA [mitochondria]. (No1), encoded by ACADVL.
- H2O + trans,cis-octadeca-2,9-dienoyl-CoA -> pmet_HMR_3227 in the mitochondria. (arm), encoded by HADHA or ECHS1.
- 2.3837e-06 prot_P40939 [extracellular] + pmet_HMR_3227 [mitochondria] -> (S)-3-hydroxyoleyleoyl-CoA [mitochondria]. (No1), encoded by HADHA.
- (S)-3-hydroxyoleyleoyl-CoA + NAD+ -> pmet_HMR_3228 in the mitochondria. (arm), encoded by HSD17B10 or HADHA or HADH.
- 1.5288e-07 prot_Q99714 [extracellular] + pmet_HMR_3228 [mitochondria] -> 3-oxooleoyl-CoA [mitochondria] + H+ [mitochondria] + NADH [mitochondria]. (No1), encoded by HSD17B10.
- 3-oxooleoyl-CoA + CoA -> pmet_HMR_3229 in the mitochondria. (arm), encoded by HADHA or HADHB or ACAA2.
- 2.3837e-06 prot_P40939 [extracellular] + pmet_HMR_3229 [mitochondria] -> 7-hexadecenoyl-CoA [mitochondria] + acetyl-CoA [mitochondria]. (No1), encoded by HADHA.
- 7-hexadecenoyl-CoA + FAD -> pmet_HMR_3230 in the mitochondria. (arm), encoded by ACADVL or ACADM or ACAD9.
- 6.825e-06 prot_P49748 [extracellular] + pmet_HMR_3230 [mitochondria] -> FADH2 [mitochondria] + trans,cis-hexadeca-2,7-dienoyl-CoA [mitochondria]. (No1), encoded by ACADVL.
- H2O + trans,cis-hexadeca-2,7-dienoyl-CoA -> pmet_HMR_3231 in the mitochondria. (arm), encoded by HADHA or ECHS1.
- 2.3837e-06 prot_P40939 [extracellular] + pmet_HMR_3231 [mitochondria] -> (S)-3-hydroxy-7-hexadecenoyl-CoA [mitochondria]. (No1), encoded by HADHA.
- (S)-3-hydroxy-7-hexadecenoyl-CoA + NAD+ -> pmet_HMR_3232 in the mitochondria. (arm), encoded by HSD17B10 or HADHA or HADH.
- 1.5288e-07 prot_Q99714 [extracellular] + pmet_HMR_3232 [mitochondria] -> 3-oxo-7-hexadecenoyl-CoA [mitochondria] + H+ [mitochondria] + NADH [mitochondria]. (No1), encoded by HSD17B10.
- 3-oxo-7-hexadecenoyl-CoA + CoA -> pmet_HMR_3233 in the mitochondria. (arm), encoded by HADHA or HADHB or ACAA2.
- 2.3837e-06 prot_P40939 [extracellular] + pmet_HMR_3233 [mitochondria] -> 5-tetradecenoyl-CoA [mitochondria] + acetyl-CoA [mitochondria]. (No1), encoded by HADHA.
- 5-tetradecenoyl-CoA + FAD -> pmet_HMR_3234 in the mitochondria. (arm), encoded by ACADVL or ACADM or ACAD9.
- 6.825e-06 prot_P49748 [extracellular] + pmet_HMR_3234 [mitochondria] -> FADH2 [mitochondria] + trans,cis-myristo-2,5-dienoyl-CoA [mitochondria]. (No1), encoded by ACADVL.
- H2O + trans,cis-myristo-2,5-dienoyl-CoA -> pmet_HMR_3235 in the mitochondria. (arm), encoded by HADHA or ECHS1.
- 2.3837e-06 prot_P40939 [extracellular] + pmet_HMR_3235 [mitochondria] -> cis-(3S)-hydroxytetradec-5-enoyl-CoA [mitochondria]. (No1), encoded by HADHA.
- cis-(3S)-hydroxytetradec-5-enoyl-CoA + NAD+ -> pmet_HMR_3236 in the mitochondria. (arm), encoded by HSD17B10 or HADHA or HADH.
- 1.5288e-07 prot_Q99714 [extracellular] + pmet_HMR_3236 [mitochondria] -> 3-oxomyrist-5-enoyl-CoA [mitochondria] + H+ [mitochondria] + NADH [mitochondria]. (No1), encoded by HSD17B10.
- 3-oxomyrist-5-enoyl-CoA + CoA -> pmet_HMR_3237 in the mitochondria. (arm), encoded by HADHA or HADHB or ACAA2.
- 2.3837e-06 prot_P40939 [extracellular] + pmet_HMR_3237 [mitochondria] -> (3Z)-dodecenoyl-CoA [mitochondria] + acetyl-CoA [mitochondria]. (No1), encoded by HADHA.
- (3Z)-dodecenoyl-CoA -> pmet_HMR_3239_REV in the mitochondria. (reversible) (arm), encoded by ECH1 or ECI1 or ECI2.
- 5.6805e-08 prot_Q13011 [extracellular] + pmet_HMR_3239_REV [mitochondria] -> (2E)-dodecenoyl-CoA [mitochondria]. (reversible) (No1), encoded by ECH1.
- (2E)-dodecenoyl-CoA -> pmet_HMR_3239 in the mitochondria. (arm), encoded by ECH1 or ECI1 or ECI2.
- 5.6805e-08 prot_Q13011 [extracellular] + pmet_HMR_3239 [mitochondria] -> (3Z)-dodecenoyl-CoA [mitochondria]. (No1), encoded by ECH1.
- 1.0175e-05 prot_P42126 [extracellular] + pmet_HMR_3239 [mitochondria] -> (3Z)-dodecenoyl-CoA [mitochondria]. (No2), encoded by ECI1.
- 1.0175e-05 prot_O75521 [extracellular] + pmet_HMR_3239 [mitochondria] -> (3Z)-dodecenoyl-CoA [mitochondria]. (No3), encoded by ECI2.
- 1.0175e-05 prot_P42126 [extracellular] + pmet_HMR_3239_REV [mitochondria] -> (2E)-dodecenoyl-CoA [mitochondria]. (reversible) (No2), encoded by ECI1.
- 1.0175e-05 prot_O75521 [extracellular] + pmet_HMR_3239_REV [mitochondria] -> (2E)-dodecenoyl-CoA [mitochondria]. (reversible) (No3), encoded by ECI2.
- 1.8769e-05 prot_P55084 [extracellular] + pmet_HMR_3237 [mitochondria] -> (3Z)-dodecenoyl-CoA [mitochondria] + acetyl-CoA [mitochondria]. (No2), encoded by HADHB.
- 1.8769e-05 prot_P42765 [extracellular] + pmet_HMR_3237 [mitochondria] -> (3Z)-dodecenoyl-CoA [mitochondria] + acetyl-CoA [mitochondria]. (No3), encoded by ACAA2.
- 2.3837e-06 prot_P40939 [extracellular] + pmet_HMR_3236 [mitochondria] -> 3-oxomyrist-5-enoyl-CoA [mitochondria] + H+ [mitochondria] + NADH [mitochondria]. (No2), encoded by HADHA.
- 1.5288e-07 prot_Q16836 [extracellular] + pmet_HMR_3236 [mitochondria] -> 3-oxomyrist-5-enoyl-CoA [mitochondria] + H+ [mitochondria] + NADH [mitochondria]. (No3), encoded by HADH.
- 4.9017e-08 prot_P30084 [extracellular] + pmet_HMR_3235 [mitochondria] -> cis-(3S)-hydroxytetradec-5-enoyl-CoA [mitochondria]. (No2), encoded by ECHS1.
- 1.4468e-05 prot_P11310 [extracellular] + pmet_HMR_3234 [mitochondria] -> FADH2 [mitochondria] + trans,cis-myristo-2,5-dienoyl-CoA [mitochondria]. (No2), encoded by ACADM.
- 2.8637e-08 prot_Q9H845 [extracellular] + pmet_HMR_3234 [mitochondria] -> FADH2 [mitochondria] + trans,cis-myristo-2,5-dienoyl-CoA [mitochondria]. (No3), encoded by ACAD9.
- 1.8769e-05 prot_P55084 [extracellular] + pmet_HMR_3233 [mitochondria] -> 5-tetradecenoyl-CoA [mitochondria] + acetyl-CoA [mitochondria]. (No2), encoded by HADHB.
- 1.8769e-05 prot_P42765 [extracellular] + pmet_HMR_3233 [mitochondria] -> 5-tetradecenoyl-CoA [mitochondria] + acetyl-CoA [mitochondria]. (No3), encoded by ACAA2.
- 2.3837e-06 prot_P40939 [extracellular] + pmet_HMR_3232 [mitochondria] -> 3-oxo-7-hexadecenoyl-CoA [mitochondria] + H+ [mitochondria] + NADH [mitochondria]. (No2), encoded by HADHA.
- 1.5288e-07 prot_Q16836 [extracellular] + pmet_HMR_3232 [mitochondria] -> 3-oxo-7-hexadecenoyl-CoA [mitochondria] + H+ [mitochondria] + NADH [mitochondria]. (No3), encoded by HADH.
- 4.9017e-08 prot_P30084 [extracellular] + pmet_HMR_3231 [mitochondria] -> (S)-3-hydroxy-7-hexadecenoyl-CoA [mitochondria]. (No2), encoded by ECHS1.
- 1.4468e-05 prot_P11310 [extracellular] + pmet_HMR_3230 [mitochondria] -> FADH2 [mitochondria] + trans,cis-hexadeca-2,7-dienoyl-CoA [mitochondria]. (No2), encoded by ACADM.
- 2.8637e-08 prot_Q9H845 [extracellular] + pmet_HMR_3230 [mitochondria] -> FADH2 [mitochondria] + trans,cis-hexadeca-2,7-dienoyl-CoA [mitochondria]. (No3), encoded by ACAD9.
- 1.8769e-05 prot_P55084 [extracellular] + pmet_HMR_3229 [mitochondria] -> 7-hexadecenoyl-CoA [mitochondria] + acetyl-CoA [mitochondria]. (No2), encoded by HADHB.
- 1.8769e-05 prot_P42765 [extracellular] + pmet_HMR_3229 [mitochondria] -> 7-hexadecenoyl-CoA [mitochondria] + acetyl-CoA [mitochondria]. (No3), encoded by ACAA2.
- 2.3837e-06 prot_P40939 [extracellular] + pmet_HMR_3228 [mitochondria] -> 3-oxooleoyl-CoA [mitochondria] + H+ [mitochondria] + NADH [mitochondria]. (No2), encoded by HADHA.
- 1.5288e-07 prot_Q16836 [extracellular] + pmet_HMR_3228 [mitochondria] -> 3-oxooleoyl-CoA [mitochondria] + H+ [mitochondria] + NADH [mitochondria]. (No3), encoded by HADH.
- 4.9017e-08 prot_P30084 [extracellular] + pmet_HMR_3227 [mitochondria] -> (S)-3-hydroxyoleyleoyl-CoA [mitochondria]. (No2), encoded by ECHS1.
- 1.4468e-05 prot_P11310 [extracellular] + pmet_HMR_3226 [mitochondria] -> FADH2 [mitochondria] + trans,cis-octadeca-2,9-dienoyl-CoA [mitochondria]. (No2), encoded by ACADM.
- 2.8637e-08 prot_Q9H845 [extracellular] + pmet_HMR_3226 [mitochondria] -> FADH2 [mitochondria] + trans,cis-octadeca-2,9-dienoyl-CoA [mitochondria]. (No3), encoded by ACAD9.
- 1.8769e-05 prot_P55084 [extracellular] + pmet_HMR_3225 [mitochondria] -> acetyl-CoA [mitochondria] + oleoyl-CoA [mitochondria]. (No2), encoded by HADHB.
- 1.8769e-05 prot_P42765 [extracellular] + pmet_HMR_3225 [mitochondria] -> acetyl-CoA [mitochondria] + oleoyl-CoA [mitochondria]. (No3), encoded by ACAA2.
- 2.3837e-06 prot_P40939 [extracellular] + pmet_HMR_3224 [mitochondria] -> 3-oxo-11-cis-eicosenoyl-CoA [mitochondria] + H+ [mitochondria] + NADH [mitochondria]. (No2), encoded by HADHA.
- 1.5288e-07 prot_Q16836 [extracellular] + pmet_HMR_3224 [mitochondria] -> 3-oxo-11-cis-eicosenoyl-CoA [mitochondria] + H+ [mitochondria] + NADH [mitochondria]. (No3), encoded by HADH.
- 4.9017e-08 prot_P30084 [extracellular] + pmet_HMR_3223 [mitochondria] -> 3(S)-hydroxy-11-cis-eicosenoyl-CoA [mitochondria]. (No2), encoded by ECHS1.
- 1.4468e-05 prot_P11310 [extracellular] + pmet_HMR_3222 [mitochondria] -> FADH2 [mitochondria] + trans,cis-2,11-eicosadienoyl-CoA [mitochondria]. (No2), encoded by ACADM.
- 2.8637e-08 prot_Q9H845 [extracellular] + pmet_HMR_3222 [mitochondria] -> FADH2 [mitochondria] + trans,cis-2,11-eicosadienoyl-CoA [mitochondria]. (No3), encoded by ACAD9.
- 1.8769e-05 prot_P55084 [extracellular] + pmet_HMR_3221 [mitochondria] -> (11Z)-eicosenoyl-CoA [mitochondria] + acetyl-CoA [mitochondria]. (No2), encoded by HADHB.
- 1.8769e-05 prot_P42765 [extracellular] + pmet_HMR_3221 [mitochondria] -> (11Z)-eicosenoyl-CoA [mitochondria] + acetyl-CoA [mitochondria]. (No3), encoded by ACAA2.
- 2.3837e-06 prot_P40939 [extracellular] + pmet_HMR_3220 [mitochondria] -> 3-oxo-13cis-docosenoyl-CoA [mitochondria] + H+ [mitochondria] + NADH [mitochondria]. (No2), encoded by HADHA.
- 1.5288e-07 prot_Q16836 [extracellular] + pmet_HMR_3220 [mitochondria] -> 3-oxo-13cis-docosenoyl-CoA [mitochondria] + H+ [mitochondria] + NADH [mitochondria]. (No3), encoded by HADH.
- 4.9017e-08 prot_P30084 [extracellular] + pmet_HMR_3219 [mitochondria] -> 3(S)-hydroxy-13-cis-docosenoyl-CoA [mitochondria]. (No2), encoded by ECHS1.
- 1.4468e-05 prot_P11310 [extracellular] + pmet_HMR_3218 [mitochondria] -> FADH2 [mitochondria] + trans,cis-2,13-docosadienoyl-CoA [mitochondria]. (No2), encoded by ACADM.
- 2.8637e-08 prot_Q9H845 [extracellular] + pmet_HMR_3218 [mitochondria] -> FADH2 [mitochondria] + trans,cis-2,13-docosadienoyl-CoA [mitochondria]. (No3), encoded by ACAD9.

Genes: ACADVL, ACADM, ACAD9, HADHA, ECHS1, HSD17B10, HADH, HADHB, ACAA2, ECH1, ECI1, ECI2

Subsystem: Beta oxidation of unsaturated fatty acids (n-9) (mitochondrial)